Pathway: VEGF signaling pathway - Xenopus tropicalis (tropical clawed frog)
KEGG pathway xtr04370
Organism: Xenopus tropicalis (tropical clawed frog) (Eukaryotes > Animals > Amphibians > Anura)
Projected from a reference pathway through KEGG orthologs, so not all of it need apply to this organism.
Class: Environmental Information Processing > Signal transduction

There is now much evidence that VEGFR-2 is the major mediator of VEGF-driven responses in endothelial cells and it is considered to be a crucial signal transducer in both physiologic and pathologic angiogenesis. The binding of VEGF to VEGFR-2 leads to a cascade of different signaling pathways, resulting in the up-regulation of genes involved in mediating the proliferation and migration of endothelial cells and promoting their survival and vascular permeability. For example, the binding of VEGF to VEGFR-2 leads to dimerization of the receptor, followed by intracellular activation of the PLCgamma;PKC-Raf kinase-MEK-mitogen-activated protein kinase (MAPK) pathway and subsequent initiation of DNA synthesis and cell growth, whereas activation of the phosphatidylinositol 3' -kinase (PI3K)-Akt pathway leads to increased endothelial-cell survival. Activation of PI3K, FAK, and p38 MAPK is implicated in cell migration signaling.

Interactions and regulation (reference wiring, genes placed by orthology)
- Key: -> activation, -| inhibition, => induced expression, =| repressed expression, --- binding, -+- dissociation, ..> indirect effect, -/- lost interaction, ... state change.
- vegfa -> kdr
- kdr -> sh2d2a; plcg1/plcg2/100496658 [PLCG1]; shc2; ptk2; pxn; cdc42; pik3cb group (pik3cb, pik3ca, pik3r3, pik3r1, pik3r2); src
- plcg1/plcg2/100496658 [PLCG1] -> ppp3ca group (ppp3ca, ppp3cb, ppp3cc, ppp3r1); pla2g4a group (pla2g4a, pla2g4f, pla2g4d, jmjd7-pla2g4b); nos3 via Calcium cation
- plcg1/plcg2/100496658 [PLCG1] -> prkca/prkcb/prkcg via Diacylglycerol
- plcg1/plcg2/100496658 [PLCG1] --- sh2d2a
- prkca/prkcb/prkcg -> raf1
- prkca/prkcb/prkcg -> sphk1/sphk2 (phosphorylation)
- sphk1/sphk2 ..> hras group (hras, krasl, kras, nras)
- hras group -> raf1
- raf1 -> map2k1 (phosphorylation)
- map2k1 -> mapk1 (phosphorylation)
- mapk1 -> pla2g4a group
- ppp3ca group -> nfatc2 (dephosphorylation)
- nfatc2 => ptgs2
- src -> pik3cb group
- pik3cb group -> rac1/rac2/rac3; akt2/akt1 via Phosphatidylinositol-3,4,5-trisphosphate
- akt2/akt1 -> nos3 (phosphorylation)
- akt2/akt1 -| casp9; bad (phosphorylation)
- cdc42 -> mapk14 group (mapk14, mapk12, mapk11, mapk13, mapk12 (provisional))
- mapk14 group -> mapkapk2/mapkapk3 (phosphorylation)
- mapkapk2/mapkapk3 -> hspb1 (phosphorylation)

Genes
- vegfa (100038089): vascular endothelial growth factor A precursor [K05448]
- kdr (100487501): vascular endothelial growth factor receptor 2 [K05098; EC 2.7.10.1]
- sh2d2a (101731988): SH2 domain-containing protein 2A [K08273]
- 100496658: 1-phosphatidylinositol 4,5-bisphosphate phosphodiesterase gamma-1 isoform X1 [K01116; EC 3.1.4.11]
- plcg1 (100496674): 1-phosphatidylinositol 4,5-bisphosphate phosphodiesterase gamma-1 [K01116; EC 3.1.4.11]
- plcg2 (100496686): 1-phosphatidylinositol 4,5-bisphosphate phosphodiesterase gamma-2 isoform X2 [K05859; EC 3.1.4.11]
- prkca (780209): protein kinase C alpha type [K02677; EC 2.7.11.13]
- prkcb (100038043): protein kinase C beta type [K19662; EC 2.7.11.13]
- prkcg (100496779): protein kinase C gamma type isoform X2 [K19663; EC 2.7.11.13]
- sphk1 (549672): sphingosine kinase 1 [K04718; EC 2.7.1.91]
- sphk2 (100494664): sphingosine kinase 2 [K04718; EC 2.7.1.91]
- hras (549757): GTPase HRas [K02833]
- krasl (493396): Kirsten rat sarcoma viral oncogene homolog [K07827]
- kras (100485959): GTPase KRas isoform X2 [K07827]
- nras (549517): GTPase NRas [K07828]
- raf1 (549871): RAF proto-oncogene serine/threonine-protein kinase [K04366; EC 2.7.11.1]
- map2k1 (493420): dual specificity mitogen-activated protein kinase kinase 1 [K04368; EC 2.7.12.2]
- mapk1 (549881): mitogen-activated protein kinase 1 [K04371; EC 2.7.11.24]
- pla2g4a (100145731): cytosolic phospholipase A2 [K16342; EC 3.1.1.4]
- jmjd7-pla2g4b (100485430): cytosolic phospholipase A2 delta [K16342; EC 3.1.1.4]
- pla2g4f (100497525): cytosolic phospholipase A2 zeta [K16342; EC 3.1.1.4]
- pla2g4d (105948093): cytosolic phospholipase A2 delta isoform X1 [K16342; EC 3.1.1.4]
- ppp3ca (100144934): serine/threonine-protein phosphatase 2B catalytic subunit alpha isoform [K04348; EC 3.1.3.16]
- ppp3cb (100037857): serine/threonine-protein phosphatase 2B catalytic subunit beta isoform [K04348; EC 3.1.3.16]
- ppp3cc (100037840): serine/threonine-protein phosphatase 2B catalytic subunit gamma isoform [K04348; EC 3.1.3.16]
- ppp3r1 (395037): calcineurin subunit B type 1 [K06268]
- nfatc2 (100490186): nuclear factor of activated T-cells, cytoplasmic 2 isoform X1 [K17332]
- ptgs2 (595089): prostaglandin G/H synthase 2 precursor [K11987; EC 1.14.99.1]
- ptk2 (733890): focal adhesion kinase 1 isoform X4 [K05725; EC 2.7.10.2]
- shc2 (100487416): SHC-transforming protein 2 [K17447]
- pxn (100216044): paxillin [K05760]
- cdc42 (493389): cell division control protein 42 homolog isoform 1 [K04393]
- mapk14 (448296): mitogen-activated protein kinase 14 [K04441; EC 2.7.11.24]
- mapk12 (549834): mitogen-activated protein kinase 12 [K04441; EC 2.7.11.24]
- mapk11 (100101766): mitogen-activated protein kinase 11 [K04441; EC 2.7.11.24]
- mapk13 (100144715): mitogen-activated protein kinase 13 [K04441; EC 2.7.11.24]
- mapk12 (provisional) (100145045): mitogen-activated protein kinase 12 [K04441; EC 2.7.11.24]
- mapkapk2 (550101): MAP kinase-activated protein kinase 2 [K04443; EC 2.7.11.1]
- mapkapk3 (780323): MAP kinase-activated protein kinase 3 [K04444; EC 2.7.11.1]
- hspb1 (780278): heat shock protein beta-1 [K04455]
- src (496893): proto-oncogene tyrosine-protein kinase Src [K05704; EC 2.7.10.2]
- pik3cb (780390): phosphatidylinositol 4,5-bisphosphate 3-kinase catalytic subunit beta isoform [K00922; EC 2.7.1.153]
- pik3ca (100144924): phosphatidylinositol 4,5-bisphosphate 3-kinase catalytic subunit alpha isoform [K00922; EC 2.7.1.153]
- pik3r3 (549983): phosphatidylinositol 3-kinase regulatory subunit gamma [K02649]
- pik3r1 (100486835): phosphatidylinositol 3-kinase regulatory subunit alpha isoform X1 [K02649]
- pik3r2 (100497001): phosphatidylinositol 3-kinase regulatory subunit beta [K02649]
- rac1 (448118): ras-related C3 botulinum toxin substrate 1 [K04392]
- rac2 (496738): ras-related C3 botulinum toxin substrate 2 [K07860]
- rac3 (100101726): ras-related C3 botulinum toxin substrate 3 [K07861]
- akt2 (100144709): RAC-beta serine/threonine-protein kinase [K04456; EC 2.7.11.1]
- akt1 (100490038): RAC-alpha serine/threonine-protein kinase isoform X2 [K04456; EC 2.7.11.1]
- nos3 (100486016): nitric oxide synthase, endothelial [K13242; EC 1.14.13.39]
- casp9 (100144708): caspase-9 [K04399; EC 3.4.22.62]
- bad (100487418): bcl2-associated agonist of cell death [K02158]

Compounds on the reference map, across all species
Calcium cation; Diacylglycerol; Nitric oxide; D-myo-Inositol 1,4,5-trisphosphate; Prostaglandin I2; Phosphatidylinositol-3,4,5-trisphosphate

Related pathways
- Arachidonic acid metabolism; MAPK signaling pathway; Calcium signaling pathway; Focal adhesion

References
- Cross MJ et al. VEGF-receptor signal transduction. Trends Biochem Sci 28:488-94 (2003) doi:10.1016/S0968-0004(03)00193-2
- Matsumoto T and Claesson-Welsh L. VEGF receptor signal transduction. Sci STKE 2001:RE21 (2001) doi:10.1126/stke.2001.112.re21
- Hoeben A et al. Vascular endothelial growth factor and angiogenesis. Pharmacol Rev 56:549-80 (2004) doi:10.1124/pr.56.4.3
- Takahashi H and Shibuya M. The vascular endothelial growth factor (VEGF)/VEGF receptor system and its role under physiological and pathological conditions. Clin Sci (Lond) 109:227-41 (2005) doi:10.1042/CS20040370
- Zachary I. VEGF signalling: integration and multi-tasking in endothelial cell biology. Biochem Soc Trans 31:1171-7 (2003) doi:10.1042/bst0311171
- Munoz-Chapuli R et al. Angiogenesis and signal transduction in endothelial cells. Cell Mol Life Sci 61:2224-43 (2004) doi:10.1007/s00018-004-4070-7
- Lamalice L et al. Phosphorylation of tyrosine 1214 on VEGFR2 is required for VEGF-induced activation of Cdc42 upstream of SAPK2/p38. Oncogene 23:434-45 (2004) doi:10.1038/sj.onc.1207034
- Shu X et al. Sphingosine kinase mediates vascular endothelial growth factor-induced activation of ras and mitogen-activated protein kinases. Mol Cell Biol 22:7758-68 (2002) doi:10.1128/MCB.22.22.7758-7768.2002
